# RNA processing > organelle machinery > RNA modification > C-to-U RNA editing > PPR-type RNA editing factor activities > RNA editing factor (MEF22)

Organism: Glycine max
Source: MapMan bin assignment (PLAZA 5.0)

Genes assigned to this bin (1):
- LOC100798106 (pentatricopeptide repeat-containing protein At3g12770)

Identifier: 16.11.3.3.4.17
Parent bin: RNA processing > organelle machinery > RNA modification > C-to-U RNA editing > PPR-type RNA editing factor activities
